Organism: Solanum lycopersicum
Source: MapMan bin assignment (PLAZA 5.0)

Genes assigned to this bin (1):
- CAS1 (cycloartenol synthase)

MapMan bin: Secondary metabolism > terpenoids > cycloartenol biosynthesis > cycloartenol synthase
Identifier: 9.1.5.3
Parent bin: Secondary metabolism > terpenoids > cycloartenol biosynthesis
